Organism: Candidatus Endolissoclinum faulkneri L5. Proteins placed by automatic annotation (unreviewed entries).

Sub-pathway: UDP from UMP (UMPK route)
Step 1 of 1: UMP kinase (EC 2.7.4.22). Genes: pyrH (P856_461, V9TS20)
  UMP + ATP = UDP + ADP [RHEA:24400]

Sub-pathway: CTP from UDP
Step 2 of 2: CTP synthase (glutamine hydrolyzing) (EC 6.3.4.2). Genes: pyrG (P856_360, V9TSK9)
  UTP + L-glutamine + ATP + H2O = CTP + L-glutamate + ADP + phosphate + 2 H(+) [RHEA:26426]
  L-glutamine + H2O = L-glutamate + NH4(+) [RHEA:15889]
  UTP + NH4(+) + ATP = CTP + ADP + phosphate + 2 H(+) [RHEA:16597]

Pathway: CTP biosynthesis via de novo pathway (pyrimidine metabolism) in Candidatus Endolissoclinum faulkneri L5.
